Gluconeogenesis in Streptomyces rubellomurinus

Class: Carbohydrate biosynthesis. Proteins placed by automatic annotation (unreviewed entries).

Member: phosphoenolpyruvate carboxykinase (GTP) (EC 4.1.1.32). Genes: pckG (VM95_17420, A0A0F2TD41)
  oxaloacetate + GTP = phosphoenolpyruvate + GDP + CO2 [RHEA:10388]
Member: fructose-bisphosphatase (EC 3.1.3.11). Genes: VM95_17300 (A0A0F2TCX3)
  beta-D-fructose 1,6-bisphosphate + H2O = beta-D-fructose 6-phosphate + phosphate [RHEA:11064]
Member: glucose-6-phosphate isomerase (EC 5.3.1.9). Genes: pgi (VM95_36950, A0A0F2T622)
  alpha-D-glucose 6-phosphate = beta-D-fructose 6-phosphate [RHEA:11816]
Member: triose-phosphate isomerase (EC 5.3.1.1). Genes: tpiA (VM95_30265, A0A0F2T6X1)
  D-glyceraldehyde 3-phosphate = dihydroxyacetone phosphate [RHEA:18585]
